A KEGG organism pathway
Organism: Granulicatella elegans (Prokaryotes > Bacteria > Bacilli > Granulicatella)
Projected from a reference pathway through KEGG orthologs, so not all of it need apply to this organism.

## Reactions
* Ammonia => L-Glutamine. ATP + L-Glutamate + Ammonia <=> ADP + Orthophosphate + L-Glutamine (R00253, EC 6.3.1.2). Catalysed by glutamine synthetase: glnA (LK443_01335).
* Carbamoyl phosphate => L-Citrulline. Carbamoyl phosphate + L-Ornithine <=> Orthophosphate + L-Citrulline (R01398, EC 2.1.3.3). Catalysed by ornithine carbamoyltransferase: argF (LK443_00735).
* Ammonia <=> Carbamoyl phosphate. ATP + Ammonia + HCO3- <=> ADP + Carbamoyl phosphate + H2O (R00150, EC 2.7.2.2). Catalysed by carbamate kinase: arcC (LK443_00720).
* L-Arginine <=> L-Citrulline. L-Arginine + H2O <=> L-Citrulline + Ammonia (R00552, EC 3.5.3.6). Catalysed by arginine deiminase: arcA (LK443_00740).
* 2-Oxoglutarate => L-Glutamate. L-Aspartate + 2-Oxoglutarate <=> Oxaloacetate + L-Glutamate (R00355, EC 2.6.1.1). Catalysed by aspartate aminotransferase: LK443_06805.

Name of this pathway: Arginine biosynthesis - Granulicatella elegans
KEGG pathway geg00220
Class: Metabolism > Amino acid metabolism
